EMBL GEMs Rhodococcus maanshanensis NBRC 100610: Methionine Metabolism
Organism: Rhodococcus maanshanensis NBRC 100610
17 reactions and 14 genes.
The model file names no subsystems; reactions are grouped by the subsystem or pathway that their identifiers have in BiGG, VMH, KEGG or MetaCyc, so a group may be only a fragment of its pathway.

1. Homoserine O trans acetylase (HSERTA), EC 2.3.1.31
   Acetyl-CoA + L-Homoserine <=> Coenzyme A + O Acetyl L homoserine  (cytosol)
   Genes: WP_083576490.1

2. O acetylhomoserine  thiol  lyase (AHSERL2), EC 2.5.1.49
   Hydrogen sulfide + O Acetyl L homoserine => Acetate + H+ + L-Homocysteine  (cytosol)

3. Adenosylhomocysteinase (AHCi), EC 3.3.1.1
   S-Adenosyl-L-homocysteine + H2O <=> Adenosine + L-Homocysteine  (cytosol)
   Genes: WP_027500188.1

4. Cystathionine beta synthase (CYSTS), EC 4.2.1.22
   L-Homocysteine + L-Serine => L-Cystathionine + H2O  (cytosol)
   Genes: WP_072749523.1

5. Cystathionine b-lyase (CYSTL), EC 4.4.1.8
   L-Cystathionine + H2O => L-Homocysteine + Ammonium + Pyruvate  (cytosol)
   Genes: WP_072749926.1

6. Homocysteine S-methyltransferase (HCYSMT), EC 2.1.1.10
   S-Adenosyl-L-methionine + L-Homocysteine => S-Adenosyl-L-homocysteine + H+ + L-Methionine  (cytosol)
   Genes: WP_027500753.1

7. S-adenosylhomocysteine nucleosidase (AHCYSNS), EC 3.2.2.9
   S-Adenosyl-L-homocysteine + H2O => Adenine + S-Ribosyl-L-homocysteine  (cytosol)
   Genes: WP_083576534.1

8. Cytosine 5 methyltransferase (CYTOM), EC 2.1.1.37
   S-Adenosyl-L-methionine + Cytosine <=> S-Adenosyl-L-homocysteine + H+ + 5-Methylcytosine  (cytosol)

9. Methionine adenosyltransferase (METAT), EC 2.5.1.6
   ATP + H2O + L-Methionine => S-Adenosyl-L-methionine + Phosphate + Diphosphate  (cytosol)
   Genes: WP_072751345.1

10. Methionine oxidation (spontaneous) (METOX1s)
   Hydrogen peroxide + L-Methionine => H2O + L-Methionine Sulfoxide  (cytosol)
   Genes: none (spontaneous)

11. L-methionine-S-oxide reductase (METSOXR1), EC 1.8.4.14
   L-Methionine Sulfoxide + Reduced thioredoxin => H2O + L-Methionine + Oxidized thioredoxin  (cytosol)
   Genes: (WP_027502010.1 and WP_072750766.1) or (WP_072750766.1 and WP_072753054.1)

12. Methionine oxidation 2 (spontaneous) (METOX2s)
   Hydrogen peroxide + L-Methionine => H2O + L-methionine-R-sulfoxide  (cytosol)
   Genes: none (spontaneous)

13. L-methionine-R-sulfoxide reductase (METSOXR2), EC 1.8.4.14
   L-methionine-R-sulfoxide + Reduced thioredoxin => H2O + L-Methionine + Oxidized thioredoxin  (cytosol)
   Genes: WP_072751275.1

14. Methionine synthase (METS), EC 2.1.1.13
   5-Methyltetrahydrofolate + L-Homocysteine => H+ + L-Methionine + 5,6,7,8-Tetrahydrofolate  (cytosol)
   Genes: WP_072754004.1

15. Homoserine O-succinyltransferase (HSST), EC 2.3.1.46
   L-Homoserine + Succinyl-CoA => Coenzyme A + O-Succinyl-L-homoserine  (cytosol)

16. O-succinylhomoserine lyase (L-cysteine) (SHSL1), EC 2.5.1.48
   L-Cysteine + O-Succinyl-L-homoserine => L-Cystathionine + H+ + Succinate  (cytosol)
   Genes: WP_072749525.1 and WP_072753518.1

17. O succinylhomoserine lyase  elimination   reversible (SHSL4r), EC 4.2.99.9
   H2O + O-Succinyl-L-homoserine => 2-Oxobutanoate + H+ + Ammonium + Succinate  (cytosol)
   Genes: WP_072749525.1 and WP_072753518.1